Organism: Streptomyces coelicoflavus. Proteins placed by automatic annotation (unreviewed entries).

Sub-pathway: FAD from FMN
Step 1 of 1: FAD synthase (EC 2.7.7.2); riboflavin kinase (EC 2.7.1.26). Genes: G3I46_27015 (A0A6N9UQH5)
  FMN + ATP + H(+) = FAD + diphosphate [RHEA:17237]
  riboflavin + ATP = FMN + ADP + H(+) [RHEA:14357]

Pathway: FAD biosynthesis (cofactor biosynthesis) in Streptomyces coelicoflavus.
